A KEGG organism pathway
Organism: Arachis duranensis (Eukaryotes > Plants > Eudicots > Pea family)
Genes are placed on KEGG's reference pathway by orthology. The organism may not use every step.
Only part of this genome's gene assignments is listed here.

[Genes]
  107461266: long chain base biosynthesis protein 1-like [K00654; EC 2.3.1.50]
  107494706: long chain base biosynthesis protein 2a [K00654; EC 2.3.1.50]
  107495762: long chain base biosynthesis protein 1 [K00654; EC 2.3.1.50]
  107481269: serine/threonine-protein phosphatase PP2A-2 catalytic subunit [K04382; EC 3.1.3.16]
  107482272: serine/threonine-protein phosphatase PP2A catalytic subunit [K04382; EC 3.1.3.16]
  107489060: serine/threonine-protein phosphatase PP2A-2 catalytic subunit [K04382; EC 3.1.3.16]
  107492725: serine/threonine-protein phosphatase PP2A catalytic subunit [K04382; EC 3.1.3.16]
  107468903: 3-dehydrosphinganine reductase TSC10A isoform X1 [K04708; EC 1.1.1.102]
  107482639: 3-dehydrosphinganine reductase TSC10A isoform X2 [K04708; EC 1.1.1.102]
  107492180: uncharacterized protein LOC107492180 [K08726; EC 3.3.2.10, 3.1.3.76]
  107465840: probable serine/threonine protein phosphatase 2A regulatory subunit B''delta [K11583]
  107463038: serine/threonine protein phosphatase 2A 57 kDa regulatory subunit B' kappa isoform [K11584]
  107467280: serine/threonine protein phosphatase 2A 57 kDa regulatory subunit B' beta isoform-like [K11584]
  107481985: serine/threonine protein phosphatase 2A 59 kDa regulatory subunit B' eta isoform [K11584]
  107495248: serine/threonine protein phosphatase 2A 57 kDa regulatory subunit B' kappa isoform-like [K11584]
  110272343: serine/threonine protein phosphatase 2A 57 kDa regulatory subunit B' kappa isoform-like isoform X1 [K11584]
  107463282: uncharacterized protein LOC107463282 [K17108; EC 3.2.1.45]
  107466536: uncharacterized protein LOC107466536 [K17108; EC 3.2.1.45]

The pathway described above: Cornified envelope formation - Arachis duranensis
KEGG pathway adu04382
Class: Organismal Systems > Development and regeneration
